A KEGG organism pathway
Organism: Sphingobium wenxiniae (Prokaryotes > Bacteria > Alphaproteobacteria > Sphingobium)
Genes are placed on KEGG's reference pathway by orthology. The organism may not use every step.

## Reactions
- UDP-glucose <=> UDP-glucuronate. UDP-glucose + H2O + 2 NAD+ <=> UDP-glucuronate + 2 NADH + 2 H+ (R00286, EC 1.1.1.22). Catalysed by UDPglucose 6-dehydrogenase: ATN00_15765, ATN00_19915.
- D-Glucose 1-phosphate => UDP-glucose. UTP + D-Glucose 1-phosphate <=> Diphosphate + UDP-glucose (R00289, EC 2.7.7.9). Catalysed by UTP--glucose-1-phosphate uridylyltransferase: ATN00_02715.
- D-Ribulose 5-phosphate <=> D-Xylulose 5-phosphate (R01529, EC 5.1.3.1). Catalysed by ribulose-phosphate 3-epimerase: ATN00_02740.

Name of this pathway: Pentose and glucuronate interconversions - Sphingobium wenxiniae
KEGG pathway sbd00040
Class: Metabolism > Carbohydrate metabolism
